Organism: Brachybacterium ginsengisoli. Proteins placed by automatic annotation (unreviewed entries).

Member: thymidylate synthase (EC 2.1.1.45). Genes: thyA (CFK41_01660, A0A291GTW1)
  dUMP + (6R)-5,10-methylene-5,6,7,8-tetrahydrofolate = 7,8-dihydrofolate + dTMP [RHEA:12104]

Pathway: dTTP biosynthesis (pyrimidine metabolism) in Brachybacterium ginsengisoli.
